Receptor: SUSD2
Organism: Sus scrofa

Ligands in cell-cell communication lists:
- GPR15LG (Protein GPR15LG): listed by ConnectomeDB2025; inferred from the human pair; PMID 25351403